A KEGG organism pathway
Organism: Caretta caretta (Loggerhead turtle) (Eukaryotes > Animals > Reptiles > Testudines)
Genes are placed on KEGG's reference pathway by orthology. The organism may not use every step.

[Interactions and regulation (reference wiring, genes placed by orthology)]
* Calcium cation activates CALML6 group (CALML6, CALM3, CALM2, CALM1, CALML4, 125640639 [CALM]).
* CALML6 group activates MYLK3 group (MYLK3, MYLK2, MYLK4, MYLK, 125626614 [MYLK]).
* MYLK3 group activates MYL9/125627674 [MYL6]/125627675 [MYL6] by phosphorylation.
* AGT activates AGTR1.
* AGTR1 activates GNA12/GNA13.
* GNA12/GNA13 activates AVPR1A/AVPR1B and ARHGEF12/ARHGEF1/ARHGEF11.
* ARHGEF12/ARHGEF1/ARHGEF11 activates RHOA/125628424 [RHOA].
* RHOA/125628424 [RHOA] activates ROCK1/ROCK2.
* ROCK1/ROCK2 inhibits PPP1CC group (PPP1CC, PPP1CB, PPP1CA, PPP1R12B, PPP1R12C).
* PPP1CC group inhibits MYL9/125627674 [MYL6]/125627675 [MYL6] by dephosphorylation.
* L-Noradrenaline activates ADRA1A/ADRA1B/ADRA1D.
* ADRA1A/ADRA1B/ADRA1D activates GNA12/GNA13.
* PLA2G1B group (PLA2G1B, PLA2G3, PROCA1, PLA2G2F, PLA2G12A, PLA2G12B, PLA2G10, PLA2G4B, PLA2G4F, PLA2G4A, PLA2G6, 125624433 [PLA2G], 125624434 [PLA2G], 125632182 [PLA2G], 125638161 [PLA2G], 125622500 [PLA2G4], 125622603 [PLA2G4], 125629477 [PLA2G4], 125638443 [PLA2G4], 125638717 [PLA2G4], 125638718 [PLA2G4], 125638794 [PLA2G4], 125638809 [PLA2G4], 125639120 [PLA2G4]) activates Arachidonate.
* 20-HETE inhibits KCNMA1 group (KCNMA1, KCNU1, KCNMB1, KCNMB2, KCNMB4).
* The complex of MYL9/125627674 [MYL6]/125627675 [MYL6] + MYH10 group (MYH10, MYH9, MYH11, 125627924 [MYH9s]) binds ACTA2/ACTG2.
* EDN1/EDN2/EDN3 activates EDNRA.
* EDNRA activates GNA12/GNA13.
* 125635117 [AVP] activates AVPR1A/AVPR1B.
* Adenosine activates ADORA2A/ADORA2B/125625754 [ADORA2A].
* ADORA2A/ADORA2B/125625754 [ADORA2A] activates GNAS.
* GNAS activates ADCY1 group (ADCY1, ADCY2, ADCY3, ADCY4, ADCY5, ADCY6, ADCY7, ADCY8, ADCY9).
* ADCY1 group activates 3',5'-Cyclic AMP.
* 3',5'-Cyclic AMP activates PRKACB group (PRKACB, 125627801 [PKA], 125627827 [PKA], 125627830 [PKA], 125627831 [PKA]).
* PRKACB group activates KCNMA1 group.
* PRKACB group inhibits MYLK3 group and ITPR1/ITPR2/ITPR3.
* PLCB4 group (PLCB4, PLCB1, PLCB2, PLCB3) activates D-myo-Inositol 1,4,5-trisphosphate and Diacylglycerol.
* D-myo-Inositol 1,4,5-trisphosphate activates ITPR1/ITPR2/ITPR3.
* Diacylglycerol activates PRKCA group (PRKCA, PRKCB, PRKCG, PRKCD, PRKCE, PRKCH, PRKCQ).
* PRKCA group activates ARAF/BRAF/RAF1.
* ARAF/BRAF/RAF1 activates MAP2K1/MAP2K2 by phosphorylation.
* MAP2K1/MAP2K2 activates MAPK1/MAPK3 by phosphorylation.
* MAPK1/MAPK3 activates CALD1 by phosphorylation.
* CALCB activates CALCRL group (CALCRL, RAMP1, RAMP2, RAMP3, 125626721 [RAMP1]).
* CALCRL group activates GNAS.
* ADM/ADM2 activates CALCRL group.
* Prostaglandin I2 activates PTGIR.
* PTGIR activates GNAS.
* 14,15-EET/11,12-EET/8,9-EET activates KCNMA1 group.
* The complex of MYH10 group + MYL9/125627674 [MYL6]/125627675 [MYL6] dissociates from ACTA2/ACTG2.
* NPPC/125628532 [NPPC] activates NPR2/125637219 [NPR2].
* Nitric oxide activates GUCY1A2 group (GUCY1A2, GUCY1A1, GUCY1B1, 125636279 [GUCY1B], 125642852 [GUCY1B]).
* GUCY1A2 group activates 3',5'-Cyclic GMP.
* 3',5'-Cyclic GMP activates PRKG1.
* PRKG1 activates KCNMA1 group and PPP1CC group.
* PRKG1 activates IRAG1 by phosphorylation.
* IRAG1 inhibits ITPR1/ITPR2/ITPR3.
* NPR1 activates 3',5'-Cyclic GMP.

[Genes]
* MYLK3 (125620794): myosin light chain kinase 3 isoform X1 [K00907; EC 2.7.11.18]
* MYLK2 (125622373): myosin light chain kinase 2, skeletal/cardiac muscle isoform X1 [K00907; EC 2.7.11.18]
* 125626614: myosin light chain kinase, smooth muscle-like [K00907; EC 2.7.11.18]
* MYLK4 (125632076): LOW QUALITY PROTEIN: myosin light chain kinase family member 4 [K00907; EC 2.7.11.18]
* MYLK (125644702): myosin light chain kinase, smooth muscle isoform X1 [K00907; EC 2.7.11.18]
* PLA2G1B (125623091): phospholipase A2 [K01047; EC 3.1.1.4]
* PLA2G3 (125623150): group 3 secretory phospholipase A2 [K01047; EC 3.1.1.4]
* PROCA1 (125624068): protein PROCA1 isoform X1 [K01047; EC 3.1.1.4]
* PLA2G2F (125624310): LOW QUALITY PROTEIN: group IIF secretory phospholipase A2 [K01047; EC 3.1.1.4]
* 125624433: basic phospholipase A2 Sms-N6-like [K01047; EC 3.1.1.4]
* 125624434: group IID secretory phospholipase A2-like [K01047; EC 3.1.1.4]
* 125632182: phospholipase A2-like [K01047; EC 3.1.1.4]
* PLA2G12A (125635654): group XIIA secretory phospholipase A2 [K01047; EC 3.1.1.4]
* 125638161: phospholipase A2, minor isoenzyme-like [K01047; EC 3.1.1.4]
* PLA2G12B (125639812): group XIIB secretory phospholipase A2-like protein isoform X1 [K01047; EC 3.1.1.4]
* PLA2G10 (125644184): group 10 secretory phospholipase A2 [K01047; EC 3.1.1.4]
* CALML6 (125624266): calmodulin-like protein 6 [K02183]
* CALM3 (125628181): calmodulin-3 [K02183]
* CALM2 (125633502): calmodulin-2 [K02183]
* CALM1 (125637734): calmodulin-1 [K02183]
* 125640639: calmodulin-A isoform X1 [K02183]
* CALML4 (125643358): calmodulin-like protein 4 [K02183]
* PRKCA (125621080): protein kinase C alpha type [K02677; EC 2.7.11.13]
* ADRA1A (125626480): alpha-1A adrenergic receptor [K04135]
* ADRA1B (125641603): alpha-1B adrenergic receptor [K04136]
* ADRA1D (125635106): alpha-1D adrenergic receptor isoform X1 [K04137]
* AGTR1 (125643094): type-1 angiotensin II receptor [K04166]
* EDNRA (125635604): endothelin-1 receptor [K04197]
* AVPR1A (125630257): vasopressin V1a receptor [K04226]
* AVPR1B (125625265): vasopressin V1b receptor [K04227]
* PTGIR (125628345): prostacyclin receptor [K04263]
* ADORA2A (125622942): adenosine receptor A2a [K04266]
* 125625754: adenosine receptor A1-like [K04266]
* ADORA2B (125623770): adenosine receptor A2b [K04267]
* 125627801: LOW QUALITY PROTEIN: cAMP-dependent protein kinase catalytic subunit gamma-like [K04345; EC 2.7.11.11]
* 125627827: cAMP-dependent protein kinase catalytic subunit alpha-like isoform X1 [K04345; EC 2.7.11.11]
* 125627830: cAMP-dependent protein kinase catalytic subunit alpha-like [K04345; EC 2.7.11.11]
* 125627831: cAMP-dependent protein kinase catalytic subunit alpha-like isoform X1 [K04345; EC 2.7.11.11]
* PRKACB (125641242): cAMP-dependent protein kinase catalytic subunit beta isoform X1 [K04345; EC 2.7.11.11]
* GNA12 (125643747): guanine nucleotide-binding protein subunit alpha-12 [K04346]
* BRAF (125626994): serine/threonine-protein kinase B-raf isoform X1 [K04365; EC 2.7.11.1]
* RAF1 (125640538): RAF proto-oncogene serine/threonine-protein kinase isoform X1 [K04366; EC 2.7.11.1]
* MAP2K1 (125644013): dual specificity mitogen-activated protein kinase kinase 1 isoform X1 [K04368; EC 2.7.12.2]
* MAP2K2 (125627064): dual specificity mitogen-activated protein kinase kinase 2 [K04369; EC 2.7.12.2]
* MAPK1 (125623233): mitogen-activated protein kinase 1 isoform X1 [K04371; EC 2.7.11.24]
* MAPK3 (125638210): mitogen-activated protein kinase 3 [K04371; EC 2.7.11.24]
* 125628424: transforming protein RhoA-like isoform X1 [K04513]
* RHOA (125639525): transforming protein RhoA isoform X1 [K04513]
* ROCK1 (125632360): rho-associated protein kinase 1 isoform X1 [K04514; EC 2.7.11.39]
* CALCRL (125644976): calcitonin gene-related peptide type 1 receptor [K04577]
* GNAS (125622095): guanine nucleotide-binding protein G(s) subunit alpha isoform X1 [K04632]
* GNA13 (125621745): guanine nucleotide-binding protein subunit alpha-13 isoform X1 [K04639]
* CACNA1C (125625969): voltage-dependent L-type calcium channel subunit alpha-1C [K04850]
* CACNA1D (125639955): voltage-dependent L-type calcium channel subunit alpha-1D isoform X1 [K04851]
* 125628302: voltage-dependent L-type calcium channel subunit alpha-1F-like [K04853]
* CACNA1S (125625164): voltage-dependent L-type calcium channel subunit alpha-1S [K04857]
* KCNMA1 (125639405): calcium-activated potassium channel subunit alpha-1 isoform X1 [K04936]
* KCNMB1 (125641922): calcium-activated potassium channel subunit beta-1 [K04937]
* KCNMB2 (125642147): calcium-activated potassium channel subunit beta-2 isoform X1 [K04938]
* KCNMB4 (125630191): calcium-activated potassium channel subunit beta-4 [K04941]
* ITPR1 (125639566): inositol 1,4,5-trisphosphate receptor type 1 isoform X1 [K04958]
* ITPR2 (125624778): inositol 1,4,5-trisphosphate receptor type 2 isoform X1 [K04959]
* ITPR3 (125625000): inositol 1,4,5-trisphosphate receptor type 3 [K04960]
* EDN3 (125622423): endothelin-3 [K05227]
* 125635117: arginine vasopressin [K05242]
* KCNU1 (125626392): potassium channel subfamily U member 1 [K05274]
* PLCB4 (125633375): 1-phosphatidylinositol 4,5-bisphosphate phosphodiesterase beta-4 isoform X1 [K05858; EC 3.1.4.11]
* PLCB1 (125633377): 1-phosphatidylinositol 4,5-bisphosphate phosphodiesterase beta-1 isoform X1 [K05858; EC 3.1.4.11]
* PLCB2 (125638409): 1-phosphatidylinositol 4,5-bisphosphate phosphodiesterase beta-2 isoform X1 [K05858; EC 3.1.4.11]
* PLCB3 (125640618): 1-phosphatidylinositol 4,5-bisphosphate phosphodiesterase beta-3 isoform X1 [K05858; EC 3.1.4.11]
* PRKCD (125639345): protein kinase C delta type isoform X1 [K06068; EC 2.7.11.13]
* PPP1CC (125622712): serine/threonine-protein phosphatase PP1-gamma catalytic subunit [K06269; EC 3.1.3.16]
* PPP1CB (125633732): serine/threonine-protein phosphatase PP1-beta catalytic subunit isoform X1 [K06269; EC 3.1.3.16]
* PPP1CA (125638317): serine/threonine-protein phosphatase PP1-alpha catalytic subunit [K06269; EC 3.1.3.16]
* PRKG1 (125640557): cGMP-dependent protein kinase 1 isoform X1 [K07376; EC 2.7.11.12]
* ARHGEF12 (125625518): Rho guanine nucleotide exchange factor 12 [K07532]
* ADCY1 (125631858): adenylate cyclase type 1 [K08041; EC 4.6.1.1]
* ADCY2 (125631991): adenylate cyclase type 2 isoform X1 [K08042; EC 4.6.1.1]
* ADCY3 (125634736): adenylate cyclase type 3 isoform X1 [K08043; EC 4.6.1.1]
* ADCY4 (125622342): LOW QUALITY PROTEIN: adenylate cyclase type 4 [K08044; EC 4.6.1.1]
* ADCY5 (125644703): adenylate cyclase type 5 isoform X1 [K08045; EC 4.6.1.1]
* ADCY6 (125627429): adenylate cyclase type 6 isoform X1 [K08046; EC 4.6.1.1]
* ADCY7 (125645349): adenylate cyclase type 7 isoform X1 [K08047; EC 4.6.1.1]
* ADCY8 (125632845): adenylate cyclase type 8 isoform X1 [K08048; EC 4.6.1.1]
* ADCY9 (125643636): adenylate cyclase type 9 isoform X1 [K08049; EC 4.6.1.1]
* 125626721: receptor activity-modifying protein 1-like [K08447]
* RAMP1 (125645104): receptor activity-modifying protein 1 [K08447]
* RAMP2 (125626717): receptor activity-modifying protein 2 isoform X1 [K08448]
* RAMP3 (125631033): receptor activity-modifying protein 3 [K08449]
* ARAF (125628410): serine/threonine-protein kinase A-Raf [K08845; EC 2.7.11.1]
* AGT (125633921): angiotensinogen [K09821]
* MYH10 (125621872): myosin-10 isoform X1 [K10352]
* 125627924: myosin-10-like isoform X1 [K10352]
* MYH9 (125628142): myosin-9 [K10352]
* MYH11 (125643315): myosin-11 isoform X1 [K10352]
* ACTA2 (125639643): actin, aortic smooth muscle [K12313]
* ACTG2 (125626295): actin, gamma-enteric smooth muscle [K12315]
* GUCY1A2 (125634119): guanylate cyclase soluble subunit alpha-2 isoform X1 [K12318; EC 4.6.1.2]
* GUCY1A1 (125635599): guanylate cyclase soluble subunit alpha-1 isoform X1 [K12318; EC 4.6.1.2]
* GUCY1B1 (125635600): guanylate cyclase soluble subunit beta-1 isoform X1 [K12319; EC 4.6.1.2]
* 125636279: guanylate cyclase soluble subunit beta-2-like [K12319; EC 4.6.1.2]
* 125642852: guanylate cyclase soluble subunit beta-2-like [K12319; EC 4.6.1.2]
* NPR1 (125625633): atrial natriuretic peptide receptor 1 [K12323; EC 4.6.1.2]
* NPR2 (125629286): atrial natriuretic peptide receptor 2 isoform X1 [K12324; EC 4.6.1.2]
* 125637219: atrial natriuretic peptide receptor 2-like isoform X1 [K12324; EC 4.6.1.2]
* CALD1 (125625627): caldesmon [K12327]
* PPP1R12B (125625093): protein phosphatase 1 regulatory subunit 12B [K12329]
* ARHGEF1 (125625711): Rho guanine nucleotide exchange factor 1 [K12330]
* ARHGEF11 (125625692): Rho guanine nucleotide exchange factor 11 [K12331]
* CALCB (125638151): calcitonin gene-related peptide 2 isoform X1 [K12332]
* ADM (125637771): pro-adrenomedullin [K12333]
* 125628532: natriuretic peptide C [K12336]
* NPPC (125643005): natriuretic peptide C [K12336]
* IRAG1 (125637761): inositol 1,4,5-triphosphate receptor-associated 1 [K12337]
* 125627674: myosin light polypeptide 6-like isoform X1 [K12751]
* 125627675: myosin light polypeptide 6 isoform X1 [K12751]
* MYL9 (125622365): myosin regulatory light polypeptide 9 [K12755]
* 125622500: LOW QUALITY PROTEIN: cytosolic phospholipase A2 gamma-like [K16342; EC 3.1.1.4]
* 125622603: cytosolic phospholipase A2 gamma-like [K16342; EC 3.1.1.4]
* 125629477: LOW QUALITY PROTEIN: cytosolic phospholipase A2 gamma-like [K16342; EC 3.1.1.4]
* 125638443: cytosolic phospholipase A2 epsilon-like [K16342; EC 3.1.1.4]
* 125638717: cytosolic phospholipase A2 epsilon-like [K16342; EC 3.1.1.4]
* 125638718: cytosolic phospholipase A2 epsilon-like [K16342; EC 3.1.1.4]
* PLA2G4B (125638719): cytosolic phospholipase A2 beta [K16342; EC 3.1.1.4]
* PLA2G4F (125638793): cytosolic phospholipase A2 zeta [K16342; EC 3.1.1.4]
* 125638794: cytosolic phospholipase A2 zeta-like [K16342; EC 3.1.1.4]
* 125638809: cytosolic phospholipase A2 epsilon-like [K16342; EC 3.1.1.4]
* 125639120: cytosolic phospholipase A2 epsilon-like [K16342; EC 3.1.1.4]
* PLA2G4A (125641530): cytosolic phospholipase A2 isoform X1 [K16342; EC 3.1.1.4]
* PLA2G6 (125628626): 85/88 kDa calcium-independent phospholipase A2 isoform X1 [K16343; EC 3.1.1.4]
* EDN1 (125632141): endothelin-1 [K16366]
* EDN2 (125624868): endothelin-2 [K16367]
* ROCK2 (125634574): rho-associated protein kinase 2 isoform X1 [K17388; EC 2.7.11.39]
* PPP1R12C (125627872): protein phosphatase 1 regulatory subunit 12C [K17457]
* PRKCE (125633553): protein kinase C epsilon type isoform X1 [K18050; EC 2.7.11.13]
* PRKCH (125639154): protein kinase C eta type isoform X1 [K18051; EC 2.7.11.13]
* PRKCQ (125630542): protein kinase C theta type isoform X1 [K18052; EC 2.7.11.13]
* PRKCB (125643497): protein kinase C beta type isoform X1 [K19662; EC 2.7.11.13]
* PRKCG (125627876): protein kinase C gamma type [K19663; EC 2.7.11.13]
* ADM2 (125630685): protein ADM2 [K25343]

This pathway is Vascular smooth muscle contraction - Caretta caretta (Loggerhead turtle).
KEGG pathway ccay04270
Class: Organismal Systems > Circulatory system
